A KEGG organism pathway
Organism: Fragaria vesca (woodland strawberry) (Eukaryotes > Plants > Eudicots > Rose family)
Projected from a reference pathway through KEGG orthologs, so not all of it need apply to this organism.

[Reaction sequence 1]
Step 1: L-Leucine <=> 4-Methyl-2-oxopentanoate. L-Leucine + 2-Oxoglutarate <=> 4-Methyl-2-oxopentanoate + L-Glutamate (R01090, EC 2.6.1.42). Catalysed by branched-chain amino acid aminotransferase: 101290706, 101291791, 101306476, 101298674, 101298386, 101298362.
Step 2: 4-Methyl-2-oxopentanoate + Enzyme N6-(lipoyl)lysine => [Dihydrolipoyllysine-residue (2-methylpropanoyl)transferase] S-(3-methylbutanoyl)dihydrolipoyllysine. 4-Methyl-2-oxopentanoate + Thiamin diphosphate <=> 3-Methyl-1-hydroxybutyl-ThPP + CO2 (R07601, EC 1.2.4.4). Catalysed by 2-oxoisovalerate dehydrogenase E1 component subunit alpha: 101315378; 2-oxoisovalerate dehydrogenase E1 component subunit beta: 101311948. Then: 3-Methyl-1-hydroxybutyl-ThPP + Enzyme N6-(lipoyl)lysine <=> [Dihydrolipoyllysine-residue (2-methylpropanoyl)transferase] S-(3-methylbutanoyl)dihydrolipoyllysine + Thiamin diphosphate (R07602, EC 1.2.4.4). Catalysed by 2-oxoisovalerate dehydrogenase E1 component subunit alpha: 101315378; 2-oxoisovalerate dehydrogenase E1 component subunit beta: 101311948.
Step 3: [Dihydrolipoyllysine-residue (2-methylpropanoyl)transferase] S-(3-methylbutanoyl)dihydrolipoyllysine => 3-Methylbutanoyl-CoA + Enzyme N6-(dihydrolipoyl)lysine. 3-Methylbutanoyl-CoA + Enzyme N6-(dihydrolipoyl)lysine <=> CoA + [Dihydrolipoyllysine-residue (2-methylpropanoyl)transferase] S-(3-methylbutanoyl)dihydrolipoyllysine (R04097, EC 2.3.1.168). Catalysed by 2-oxoisovalerate dehydrogenase E2 component (dihydrolipoyl transacylase): 101290753.
Step 4: Enzyme N6-(dihydrolipoyl)lysine => Enzyme N6-(lipoyl)lysine. Enzyme N6-(dihydrolipoyl)lysine + NAD+ <=> Enzyme N6-(lipoyl)lysine + NADH + H+ (R07618, EC 1.8.1.4). Catalysed by dihydrolipoyl dehydrogenase: 101293278, 101312911.
Step 5: From the product of step 3: 3-Methylbutanoyl-CoA => 3-Methylcrotonyl-CoA. 3-Methylbutanoyl-CoA + FAD <=> 3-Methylcrotonyl-CoA + FADH2 (R04095, EC 1.3.8.4, 1.3.8.7). Catalysed by acyl-CoA dehydrogenase: 101298511; isovaleryl-CoA dehydrogenase: 101307853.
Step 6: 3-Methylcrotonyl-CoA => 3-Methylglutaconyl-CoA. ATP + 3-Methylcrotonyl-CoA + HCO3- <=> ADP + Orthophosphate + 3-Methylglutaconyl-CoA (R04138, EC 6.4.1.4). Catalysed by 3-methylcrotonyl-CoA carboxylase alpha subunit: 101304729; 3-methylcrotonyl-CoA carboxylase beta subunit: 101291410.
Step 7: 3-Methylglutaconyl-CoA <=> (S)-3-Hydroxy-3-methylglutaryl-CoA. (S)-3-Hydroxy-3-methylglutaryl-CoA <=> 3-Methylglutaconyl-CoA + H2O (R02085, EC 4.2.1.18). Catalysed by methylglutaconyl-CoA hydratase: 101292604.
Step 8: (S)-3-Hydroxy-3-methylglutaryl-CoA => Acetoacetate. (S)-3-Hydroxy-3-methylglutaryl-CoA <=> Acetyl-CoA + Acetoacetate (R01360, EC 4.1.3.4). Catalysed by hydroxymethylglutaryl-CoA lyase: 101302590, 101308719, 105351650.

[Further reactions]
3-Methyl-2-oxobutanoic acid + Thiamin diphosphate => 2-Methyl-1-hydroxypropyl-ThPP. 3-Methyl-2-oxobutanoic acid + Thiamin diphosphate <=> 2-Methyl-1-hydroxypropyl-ThPP + CO2 (R07599, EC 1.2.4.4). Catalysed by 2-oxoisovalerate dehydrogenase E1 component subunit alpha: 101315378; 2-oxoisovalerate dehydrogenase E1 component subunit beta: 101311948.
2-Methyl-1-hydroxypropyl-ThPP + Enzyme N6-(lipoyl)lysine <=> [Dihydrolipoyllysine-residue (2-methylpropanoyl)transferase] S-(2-methylpropanoyl)dihydrolipoyllysine + Thiamin diphosphate (R07600, EC 1.2.4.4). Catalysed by 2-oxoisovalerate dehydrogenase E1 component subunit alpha: 101315378; 2-oxoisovalerate dehydrogenase E1 component subunit beta: 101311948.
(S)-3-Methyl-2-oxopentanoic acid + Thiamin diphosphate => 2-Methyl-1-hydroxybutyl-ThPP. (S)-3-Methyl-2-oxopentanoic acid + Thiamin diphosphate <=> 2-Methyl-1-hydroxybutyl-ThPP + CO2 (R07603, EC 1.2.4.4). Catalysed by 2-oxoisovalerate dehydrogenase E1 component subunit alpha: 101315378; 2-oxoisovalerate dehydrogenase E1 component subunit beta: 101311948.
Enzyme N6-(lipoyl)lysine + 2-Methyl-1-hydroxybutyl-ThPP => [Dihydrolipoyllysine-residue (2-methylpropanoyl)transferase] S-(2-methylbutanoyl)dihydrolipoyllysine + Thiamin diphosphate. 2-Methyl-1-hydroxybutyl-ThPP + Enzyme N6-(lipoyl)lysine <=> [Dihydrolipoyllysine-residue (2-methylpropanoyl)transferase] S-(2-methylbutanoyl)dihydrolipoyllysine + Thiamin diphosphate (R07604, EC 1.2.4.4). Catalysed by 2-oxoisovalerate dehydrogenase E1 component subunit alpha: 101315378; 2-oxoisovalerate dehydrogenase E1 component subunit beta: 101311948.
[Dihydrolipoyllysine-residue (2-methylpropanoyl)transferase] S-(2-methylbutanoyl)dihydrolipoyllysine => (S)-2-Methylbutanoyl-CoA + Enzyme N6-(dihydrolipoyl)lysine. (S)-2-Methylbutanoyl-CoA + Enzyme N6-(dihydrolipoyl)lysine <=> CoA + [Dihydrolipoyllysine-residue (2-methylpropanoyl)transferase] S-(2-methylbutanoyl)dihydrolipoyllysine (R03174, EC 2.3.1.168). Catalysed by 2-oxoisovalerate dehydrogenase E2 component (dihydrolipoyl transacylase): 101290753.
(S)-2-Methylbutanoyl-CoA => 2-Methylbut-2-enoyl-CoA. (S)-2-Methylbutanoyl-CoA + Acceptor <=> 2-Methylbut-2-enoyl-CoA + Reduced acceptor (R03172, EC 1.3.8.7). Catalysed by acyl-CoA dehydrogenase: 101298511.
2-Methylbut-2-enoyl-CoA => (2S,3S)-3-Hydroxy-2-methylbutanoyl-CoA. (2S,3S)-3-Hydroxy-2-methylbutanoyl-CoA <=> 2-Methylbut-2-enoyl-CoA + H2O (R04204, EC 4.2.1.17). Catalysed by enoyl-CoA hydratase: 101304553.
2-Methylacetoacetyl-CoA => Propanoyl-CoA + Acetyl-CoA. Propanoyl-CoA + Acetyl-CoA <=> CoA + 2-Methylacetoacetyl-CoA (R00927, EC 2.3.1.16). Catalysed by acetyl-CoA acyltransferase 1: 101301154, 101292296.
Acetyl-CoA <=> Acetoacetyl-CoA. 2 Acetyl-CoA <=> CoA + Acetoacetyl-CoA (R00238, EC 2.3.1.16, 2.3.1.9). Catalysed by acetyl-CoA C-acetyltransferase: 101302909, 101310430; acetyl-CoA acyltransferase 1: 101301154, 101292296.
Acetyl-CoA + Acetoacetyl-CoA => (S)-3-Hydroxy-3-methylglutaryl-CoA. (S)-3-Hydroxy-3-methylglutaryl-CoA + CoA <=> Acetyl-CoA + H2O + Acetoacetyl-CoA (R01978, EC 2.3.3.10). Catalysed by hydroxymethylglutaryl-CoA synthase: 101314462.
[Dihydrolipoyllysine-residue (2-methylpropanoyl)transferase] S-(2-methylpropanoyl)dihydrolipoyllysine => 2-Methylpropanoyl-CoA + Enzyme N6-(dihydrolipoyl)lysine. 2-Methylpropanoyl-CoA + Enzyme N6-(dihydrolipoyl)lysine <=> CoA + [Dihydrolipoyllysine-residue (2-methylpropanoyl)transferase] S-(2-methylpropanoyl)dihydrolipoyllysine (R02662, EC 2.3.1.168). Catalysed by 2-oxoisovalerate dehydrogenase E2 component (dihydrolipoyl transacylase): 101290753.
2-Methylpropanoyl-CoA => 2-Methylprop-2-enoyl-CoA. 2-Methylpropanoyl-CoA + Acceptor <=> 2-Methylprop-2-enoyl-CoA + Reduced acceptor (R02661, EC 1.3.8.7). Catalysed by acyl-CoA dehydrogenase: 101298511.
2-Methylprop-2-enoyl-CoA => (S)-3-Hydroxyisobutyryl-CoA. 2-Methylprop-2-enoyl-CoA + H2O <=> (S)-3-Hydroxyisobutyryl-CoA (R04224, EC 4.2.1.17). Catalysed by enoyl-CoA hydratase: 101304553.
(S)-3-Hydroxyisobutyryl-CoA => (S)-3-Hydroxyisobutyrate. (S)-3-Hydroxyisobutyryl-CoA + H2O <=> CoA + (S)-3-Hydroxyisobutyrate (R05064, EC 3.1.2.4). Catalysed by 3-hydroxyisobutyryl-CoA hydrolase: 101298678, 101306086, 101309493, 101308422, 101310059, 101302695, 101291960, 101312365, 101295457, 101299428, 101296418.
(S)-3-Hydroxyisobutyrate <=> (S)-Methylmalonate semialdehyde. (S)-3-Hydroxyisobutyrate + NAD+ <=> (S)-Methylmalonate semialdehyde + NADH + H+ (R05066, EC 1.1.1.31). Catalysed by 3-hydroxyisobutyrate dehydrogenase: 101310515, 101297370; 3-hydroxyisobutyrate/3-hydroxypropionate dehydrogenase: 101306412.
(S)-Methylmalonate semialdehyde => Methylmalonate. (S)-Methylmalonate semialdehyde + NAD+ + H2O <=> Methylmalonate + NADH + H+ (R03869, EC 1.2.1.3). Catalysed by aldehyde dehydrogenase (NAD+): 101298221, 101311183, 101309287, 101311533, 101313059, 101310892; aldehyde dehydrogenase family 7 member A1: 101298824.
Methylmalonate => (R)-Methylmalonyl-CoA. Methylmalonate + CoA + ATP <=> (R)-Methylmalonyl-CoA + AMP + Diphosphate (R03383, EC 6.2.1.-). Catalysed by malonyl-CoA/methylmalonyl-CoA synthetase: 101313429.
3-Methylcrotonyl-CoA <=> 3-Hydroxyisovaleryl-CoA. 3-Hydroxyisovaleryl-CoA <=> 3-Methylcrotonyl-CoA + H2O (R04137, EC 4.2.1.17). Catalysed by enoyl-CoA hydratase: 101304553.
L-Valine <=> 3-Methyl-2-oxobutanoic acid. L-Valine + 2-Oxoglutarate <=> 3-Methyl-2-oxobutanoic acid + L-Glutamate (R01214, EC 2.6.1.42). Catalysed by branched-chain amino acid aminotransferase: 101290706, 101291791, 101306476, 101298674, 101298386, 101298362.
(R)-3-Amino-2-methylpropanoate <=> 2-Methyl-3-oxopropanoate. (R)-3-Amino-2-methylpropanoate + Pyruvate <=> 2-Methyl-3-oxopropanoate + L-Alanine (R02050, EC 2.6.1.40). Catalysed by alanine-glyoxylate transaminase / (R)-3-amino-2-methylpropionate-pyruvate transaminase: 101305858, 101308190.
2-Methyl-3-oxopropanoate => Propanoyl-CoA. 2-Methyl-3-oxopropanoate + CoA + NAD+ <=> Propanoyl-CoA + CO2 + NADH + H+ (R00922, EC 1.2.1.27). Catalysed by malonate-semialdehyde dehydrogenase (acetylating) / methylmalonate-semialdehyde dehydrogenase: 101294888, 101305026, 101293266.
L-Isoleucine <=> (S)-3-Methyl-2-oxopentanoic acid. L-Isoleucine + 2-Oxoglutarate <=> (S)-3-Methyl-2-oxopentanoic acid + L-Glutamate (R02199, EC 2.6.1.42). Catalysed by branched-chain amino acid aminotransferase: 101290706, 101291791, 101306476, 101298674, 101298386, 101298362.

The pathway described above: Valine, leucine and isoleucine degradation - Fragaria vesca (woodland strawberry)
KEGG pathway fve00280
Class: Metabolism > Amino acid metabolism

[Modules complete in this genome]
Leucine degradation, leucine => acetoacetate + acetyl-CoA (M00036)
